Riboflavin biosynthesis in Corynebacterium stationis

Class: Cofactor biosynthesis. Proteins placed by automatic annotation (unreviewed entries).

Sub-pathway: 2-hydroxy-3-oxobutyl phosphate from D-ribulose 5-phosphate
Step 1 of 1: 3,4-dihydroxy-2-butanone-4-phosphate synthase (EC 4.1.99.12); GTP cyclohydrolase II (EC 3.5.4.25). Genes: ribBA (AYJ05_04920, A0A177IGL9)
  D-ribulose 5-phosphate = (2S)-2-hydroxy-3-oxobutyl phosphate + formate + H(+) [RHEA:18457]
  GTP + 4 H2O = 2,5-diamino-6-hydroxy-4-(5-phosphoribosylamino)-pyrimidine + formate + 2 phosphate + 3 H(+) [RHEA:23704]

Sub-pathway: 5-amino-6-(D-ribitylamino)uracil from GTP
Step 2 of 4: diaminohydroxyphosphoribosylaminopyrimidine deaminase (EC 3.5.4.26); 5-amino-6-(5-phosphoribosylamino)uracil reductase (EC 1.1.1.193). Genes: AYJ05_04910 (A0A177IEH2)
  2,5-diamino-6-hydroxy-4-(5-phosphoribosylamino)-pyrimidine + H2O + H(+) = 5-amino-6-(5-phospho-D-ribosylamino)uracil + NH4(+) [RHEA:21868]
  5-amino-6-(5-phospho-D-ribitylamino)uracil + NADP(+) = 5-amino-6-(5-phospho-D-ribosylamino)uracil + NADPH + H(+) [RHEA:17845]

Sub-pathway: riboflavin from 2-hydroxy-3-oxobutyl phosphate and 5-amino-6-(D-ribitylamino)uracil
Step 1 of 2: 6,7-dimethyl-8-ribityllumazine synthase (EC 2.5.1.78). Genes: ribH (AYJ05_04925, A0A177IEY2)
  (2S)-2-hydroxy-3-oxobutyl phosphate + 5-amino-6-(D-ribitylamino)uracil = 6,7-dimethyl-8-(1-D-ribityl)lumazine + phosphate + 2 H2O + H(+) [RHEA:26152]
